EMBL GEMs Moraxella ovis 199 55: genome-scale metabolic model of Moraxella ovis 199 55
Built automatically with CarveMe from the RefSeq genome (Machado et al. 2018, PMID 30192979).

The model has 1265 reactions, 949 metabolites and 550 genes. Metabolites by compartment: cytosol 674, periplasm 164, extracellular space 111.
The model file names no subsystems; reactions are grouped by the subsystem or pathway that their identifiers have in BiGG, VMH, KEGG or MetaCyc, so a group may be only a fragment of its pathway.

Subsystems (reactions, genes):
- Cofactor and Prosthetic Group Biosynthesis: 119, 98
- Glycerophospholipid metabolism: 117, 13
- Transport, Inner Membrane: 113, 41
- Exchange and demand reactions: 113, 0
- Cell Envelope Biosynthesis: 110, 30
- Membrane Lipid Metabolism: 56, 21
- Transport, Outer Membrane Porin: 54, 3
- Nucleotide Salvage Pathway: 52, 30
- Transport: 33, 37
- Alternate Carbon Metabolism: 33, 23
- Transport, extracellular: 30, 14
- Arginine and proline metabolism: 26, 21
- Oxidative Phosphorylation: 24, 37
- Murein Recycling: 23, 18
- Purine and Pyrimidine Biosynthesis: 21, 18
- Inorganic Ion Transport and Metabolism: 21, 18
- Tyrosine, Tryptophan, and Phenylalanine Metabolism: 20, 17
- Valine, leucine, and isoleucine metabolism: 16, 13
- Lipopolysaccharide Biosynthesis / Recycling: 15, 14
- Transport, Outer Membrane: 14, 5
- Glycolysis / Gluconeogenesis: 13, 17
- Lysine metabolism: 12, 5
- Citric Acid Cycle: 12, 14
- Threonine and Lysine Metabolism: 12, 12
- Reactions with no subsystem: 12, 6
- Murein Biosynthesis: 12, 6
- Cysteine Metabolism: 11, 12
- Methionine Metabolism: 11, 7
- PHAs Metabolism: 10, 1
- Histidine metabolism: 10, 9
- Folate Metabolism: 9, 10
- Glycine and Serine Metabolism: 8, 10
- Aromatic Compounds Degradation, B Ketoadipate pathway: 7, 8
- Alanine and Aspartate Metabolism: 7, 7
- 4 hydroxyphenylacetate catabolism: 6, 1
- Pyruvate metabolism: 6, 5
- Pentose phosphate pathway: 6, 5
- Vitamins and Cofactor Biosynthesis: 5, 3
- Anaplerotic Reactions: 5, 7
- NAD Metabolism: 5, 2
- Glutamate metabolism: 4, 4
- Methylglyoxal Metabolism: 4, 3
- Amino Acid Metabolism: 3, 4
- Glycine, serine, alanine, and threonine metabolism: 3, 3
- Tyrosine metabolism: 2, 1
- Nucleotide Metabolism: 2, 1
- TCA cycle: 2, 3
- Glycine, serine and threonine metabolism: 2, 2
- Aromatic Compound degradation: 2, 0
- Pyrimidine metabolism: 2, 2
- Fatty Acid Metabolism: 2, 1
- Riboflavin metabolism: 2, 3
- Galactose metabolism: 2, 0
- Nitrogen metabolism: 2, 2
- Amino acids and related molecules: 2, 1
- Oxidoreduction of electron transfer metabolites: 2, 14
- Biomass and maintenance functions: 2, 3
- Gluconeogenesis: 2, 2
- Respiration: 2, 2
- Benzoate degradation: 1, 1
- Urea cycle and metabolism of amino groups: 1, 1
- Aminosugars metabolism: 1, 0
- IMP Biosynthesis: 1, 2
- Sulfur metabolism: 1, 1
- ATP-driven transport: 1, 0
- Alternate Carbon and Nitrogen source, Amines and Polyamines Metabolism: 1, 1
- Other Amino Acid Metabolism: 1, 1
- Purine metabolism: 1, 0
- Phosphate and sulfur: 1, 0
- Membrane bioenergetics: 1, 1
- Glyoxylate and dicarboxylate metabolism: 1, 1
- Glycerolipid metabolism: 1, 1
- Glyoxylate Metabolism: 1, 0
- Glutathione metabolism: 1, 1
- Butanoate metabolism: 1, 2
- Terpenoid backbone biosynthesis: 1, 1
- Energy Metabolism: 1, 0
- Fructose and mannose metabolism: 1, 1
- Polyprenyl Metabolism: 1, 1
- Inositol phosphate metabolism: 1, 0
- 1 2 Propanediol Catabolism: 1, 0
- Wood Ljungadhl Pathway: 1, 0
- Other: 1, 0
- Central Metabolism: 1, 2
- Folate biosynthesis: 1, 1
- Vitamin B6 metabolism: 1, 2
- Pyridoxine Metabolism: 1, 1
- Alanine, aspartate and glutamate metabolism: 1, 1
- Cofactor and Prosthetic Group Metabolism: 1, 2
- Thiamine metabolism: 1, 1
- Tryptophan metabolism: 1, 2

Biomass reaction Biomass reaction: 0.000215957 10-Formyltetrahydrofolate + 0.497466 L-Alanine + 0.000215957 S-Adenosyl-L-methionine + 0.286451 L-Arginine + 0.233442 L-Asparagine + 0.233442 L-Aspartate + 52.4155 ATP + 0.00504062 Calcium + 0.00504062 Chloride + 0.000557809 Coenzyme A + 9.68419e-05 Co2+ + 0.129292 CTP + 0.000686609 Cu2+ + 0.0886878 L-Cysteine + 0.0253397 DATP + 0.0261638 DCTP + 0.0261638 DGTP + 0.0253397 DTTP + 0.000215957 Flavin adenine dinucleotide oxidized + 0.00650293 Fe2+ + 0.00756142 Fe3+ + 0.254849 L-Glutamine + 0.254849 L-Glutamate + 0.59329 Glycine + 0.208303 GTP + 47.0666 H2O + 0.0917461 L-Histidine + 0.281354 L-Isoleucine + 0.189029 Potassium + 0.436303 L-Leucine + 0.332324 L-Lysine + 0.148832 L-Methionine + 0.00840103 Magnesium + 0.000215957 5,10-Methylenetetrahydrofolate + 0.000669178 Mn2+ + 9.68419e-05 Menaquinol 8 + 0.00177318 Nicotinamide adenine dinucleotide + 0.000432883 Nicotinamide adenine dinucleotide phosphate + 0.179414 L-Phenylalanine + 0.214074 L-Proline + 0.000215957 Pyridoxal 5'-phosphate + 0.000215957 Riboflavin + 0.208977 L-Serine + 0.004201 Sulfate + 0.000215957 5,6,7,8-Tetrahydrofolate + 0.000215957 Thiamine diphosphate + 0.245675 L-Threonine + 0.0550478 L-Tryptophan + 0.133541 L-Tyrosine + 0.0968419 Undecaprenyl-diphospho-N-acetylmuramoyl-(N-acetylglucosamine)-L-ala-D-glu-meso-2,6-diaminopimeloyl-D-ala-D-ala + 0.139553 UTP + 0.409798 L-Valine + 0.000330231 Zinc => 52.2462 ADP + 52.2462 H+ + 52.242 Phosphate + 0.749462 Diphosphate